# Small cell lung cancer - Ursus maritimus (polar bear)
KEGG pathway umr05222
Organism: Ursus maritimus (polar bear) (Eukaryotes > Animals > Mammals > Carnivora)
The steps and any description are KEGG's general ones. This genome's genes are matched to them by orthology.
Class: Human Diseases > Cancer: specific types

## Interactions and regulation (reference wiring, genes placed by orthology)
Key: -> activation, -| inhibition, => induced expression, =| repressed expression, --- binding, -+- dissociation, ..> indirect effect, -/- lost interaction, ... state change.
Retinoate/9-cis-Retinoic acid -/- the complex of RXRA/RXRB/RXRG + 103681999 [RARB]
BCL2 -| BAX
TP53 -/- CDKN1A; GADD45A group (GADD45A, GADD45B, 103663314 [GADD45], 121100135 [GADD45]); BAX; BAK1; DDB2; POLK
103658902 [CYC]/103662923 [CYC]/121104237 [CYC] -/- CASP9
CASP9 -/- CASP3
APAF1 -/- CASP9
E2F1/E2F2/E2F3 -+- RB1
the complex of MAX + MYC => the complex of CDK4/CDK6 + CCND1; CKS2/CKS1B
the complex of MAX + MYC -| ZBTB17
ZBTB17 => 103679831 [CDKN2B]
103679831 [CDKN2B] -| the complex of CDK4/CDK6 + CCND1
the complex of CDK4/CDK6 + CCND1 phosphorylates RB1
CKS2/CKS1B -> SKP2
SKP2 -| CDKN1B
CDKN1B -| the complex of CCNE1/CCNE2 + CDK2
the complex of CCNE1/CCNE2 + CDK2 phosphorylates RB1
LAMC1 group (LAMC1, LAMB1, LAMA2, LAMA1, FN1, COL4A2, COL4A1, COL4A3, COL4A4, COL4A5, LAMA3, LAMA4, LAMB2, LAMB3, LAMB4, LAMC2, LAMC3, 103668927 [COL4A], 103660581 [LAMA3_5]) -> the complex of ITGB1 + ITGA2B group (ITGA2B, ITGA2, ITGA3, ITGA6, ITGAV)
the complex of ITGB1 + ITGA2B group -> PTK2
PTK2 -> PIK3CD group (PIK3CD, PIK3CA, PIK3CB, PIK3R1, PIK3R3, PIK3R2)
PIK3CD group is linked to AKT2/AKT3/AKT1 via Phosphatidylinositol-3,4,5-trisphosphate
AKT2/AKT3/AKT1 -> CHUK/IKBKB/IKBKG (phosphorylation)
CHUK/IKBKB/IKBKG phosphorylates NFKBIA
NFKBIA -+- NFKB1/RELA
NFKB1/RELA => CCND1; BIRC2 group (BIRC2, XIAP, BIRC7, 103662463 [BIRC2_3]); BCL2L1; TRAF1 group (TRAF1, TRAF2, TRAF3, TRAF6, TRAF4, TRAF5); PTGS2; NOS2
103661921 [PTEN] -/- Phosphatidylinositol-3,4,5-trisphosphate

## Genes
PIK3CD (103666874): phosphatidylinositol 4,5-bisphosphate 3-kinase catalytic subunit delta isoform [K00922; EC 2.7.1.153]
PIK3CA (103676125): phosphatidylinositol 4,5-bisphosphate 3-kinase catalytic subunit alpha isoform [K00922; EC 2.7.1.153]
PIK3CB (103678592): phosphatidylinositol 4,5-bisphosphate 3-kinase catalytic subunit beta isoform isoform X1 [K00922; EC 2.7.1.153]
103661921: phosphatidylinositol 3,4,5-trisphosphate 3-phosphatase and dual-specificity protein phosphatase PTEN [K01110; EC 3.1.3.16, 3.1.3.48, 3.1.3.67]
FHIT (103674216): bis(5'-adenosyl)-triphosphatase [K01522; EC 3.6.1.29]
APAF1 (103660136): LOW QUALITY PROTEIN: apoptotic protease-activating factor 1 [K02084]
CDK4 (103656694): cyclin-dependent kinase 4 [K02089; EC 2.7.11.22]
CDK6 (103658796): cyclin-dependent kinase 6 [K02091; EC 2.7.11.22]
BAX (103657107): apoptosis regulator BAX isoform X1 [K02159]
BCL2 (103676164): apoptosis regulator Bcl-2 isoform X1 [K02161]
CASP3 (103680991): caspase-3 isoform X1 [K02187; EC 3.4.22.56]
CDK2 (103682503): cyclin-dependent kinase 2 isoform X1 [K02206; EC 2.7.11.22]
CKS2 (103663311): cyclin-dependent kinase regulatory subunit CKS1 [K02219]
CKS1B (103668384): cyclin-dependent kinase regulatory subunit CKS1 [K02219]
NFKB1 (103677947): nuclear factor NF-kappa-B p105 subunit isoform X1 [K02580]
PIK3R1 (103663617): phosphatidylinositol 3-kinase regulatory subunit alpha isoform X3 [K02649]
PIK3R3 (103670766): phosphatidylinositol 3-kinase regulatory subunit gamma [K02649]
PIK3R2 (103675162): phosphatidylinositol 3-kinase regulatory subunit beta [K02649]
TRAF1 (103670373): TNF receptor-associated factor 1 [K03172]
TRAF2 (103675245): TNF receptor-associated factor 2 isoform X1 [K03173; EC 2.3.2.27]
TRAF3 (103656774): TNF receptor-associated factor 3 isoform X1 [K03174]
TRAF6 (103659308): TNF receptor-associated factor 6 [K03175; EC 2.3.2.27]
POLK (103663562): DNA polymerase kappa [K03511; EC 2.7.7.7]
SKP2 (103664708): S-phase kinase-associated protein 2 [K03875]
MYC (103661697): myc proto-oncogene protein isoform X1 [K04377]
CASP9 (103666628): caspase-9 isoform X2 [K04399; EC 3.4.22.62]
GADD45A (103663135): growth arrest and DNA damage-inducible protein GADD45 alpha isoform X1 [K04402]
103663314: growth arrest and DNA-damage-inducible protein [K04402]
GADD45B (103681651): growth arrest and DNA damage-inducible protein GADD45 beta [K04402]
121100135: growth arrest and DNA-damage-inducible protein [K04402]
TP53 (103660368): cellular tumor antigen p53 isoform X1 [K04451]
MAX (103672194): protein max isoform X1 [K04453]
AKT2 (103661038): RAC-beta serine/threonine-protein kinase isoform X1 [K04456; EC 2.7.11.1]
AKT3 (103666688): RAC-gamma serine/threonine-protein kinase isoform X1 [K04456; EC 2.7.11.1]
AKT1 (103676878): RAC-alpha serine/threonine-protein kinase [K04456; EC 2.7.11.1]
CHUK (103658916): inhibitor of nuclear factor kappa-B kinase subunit alpha [K04467; EC 2.7.11.10]
CCND1 (103671139): G1/S-specific cyclin-D1 [K04503]
BCL2L1 (103674345): bcl-2-like protein 1 isoform X2 [K04570]
103679831: cyclin-dependent kinase inhibitor 2B [K04685]
XIAP (103680228): E3 ubiquitin-protein ligase XIAP [K04725; EC 2.3.2.27]
NFKBIA (103666055): NF-kappa-B inhibitor alpha [K04734]
RELA (103679584): transcription factor p65 [K04735]
LAMC1 (103672511): laminin subunit gamma-1 [K05635]
LAMB1 (103674704): laminin subunit beta-1 isoform X1 [K05636]
LAMA2 (103663512): laminin subunit alpha-2 [K05637]
LAMA1 (103664656): laminin subunit alpha-1 [K05637]
FN1 (103662788): fibronectin isoform X1 [K05717]
ITGB1 (103656511): integrin beta-1 [K05719]
PTK2 (103670589): focal adhesion kinase 1 isoform X1 [K05725; EC 2.7.10.2]
COL4A2 (103657624): collagen alpha-2(IV) chain [K06237]
COL4A1 (103657625): collagen alpha-1(IV) chain isoform X1 [K06237]
COL4A3 (103662858): LOW QUALITY PROTEIN: collagen alpha-3(IV) chain [K06237]
COL4A4 (103662859): collagen alpha-4(IV) chain [K06237]
COL4A5 (103668926): collagen alpha-5(IV) chain [K06237]
103668927: collagen type IV alpha [K06237]
103660581: laminin, alpha 3/5 [K06240]
LAMA3 (103664853): laminin subunit alpha-3 [K06240]
LAMA4 (103676980): laminin subunit alpha-4 [K06241]
LAMB2 (103675103): laminin subunit beta-2 [K06243]
LAMB3 (103672489): laminin subunit beta-3 [K06244]
LAMB4 (103674619): LOW QUALITY PROTEIN: laminin subunit beta-4 [K06245]
LAMC2 (103672510): laminin subunit gamma-2 [K06246]
LAMC3 (103670411): laminin subunit gamma-3 [K06247]
ITGA2B (103665592): integrin alpha-IIb [K06476]
ITGA2 (103664633): integrin alpha-2 [K06481]
ITGA3 (103660962): LOW QUALITY PROTEIN: integrin alpha-3 [K06482]
ITGA6 (103659892): integrin alpha-6 isoform X1 [K06485]
ITGAV (103659655): integrin alpha-V isoform X1 [K06487]
RB1 (103677688): retinoblastoma-associated protein [K06618]
E2F3 (103678383): transcription factor E2F3 isoform X1 [K06620]
CDKN1B (103677760): cyclin-dependent kinase inhibitor 1B [K06624]
CDKN1A (103665536): cyclin-dependent kinase inhibitor 1 isoform X1 [K06625]
CCNE1 (103661328): G1/S-specific cyclin-E1 isoform X1 [K06626]
CCNE2 (103661444): G1/S-specific cyclin-E2 [K06626]
IKBKB (103677059): inhibitor of nuclear factor kappa-B kinase subunit beta [K07209; EC 2.7.11.10]
IKBKG (103679680): NF-kappa-B essential modulator isoform X1 [K07210]
RXRA (103679944): retinoic acid receptor RXR-alpha isoform X1 [K08524]
RXRB (103665560): retinoic acid receptor RXR-beta isoform X1 [K08525]
RXRG (103658229): retinoic acid receptor RXR-gamma isoform X1 [K08526]
103681999: retinoic acid receptor beta [K08528]
103658902: cytochrome c [K08738]
103662923: cytochrome c [K08738]
121104237: cytochrome c [K08738]
E2F2 (103666789): transcription factor E2F2 isoform X1 [K09389]
TRAF4 (103667407): TNF receptor-associated factor 4 [K09848]
TRAF5 (103672476): TNF receptor-associated factor 5 isoform X1 [K09849]
DDB2 (103672315): DNA damage-binding protein 2 isoform X1 [K10140]
ZBTB17 (103666838): zinc finger and BTB domain-containing protein 17 isoform X1 [K10500]
PTGS2 (103668648): prostaglandin G/H synthase 2 [K11987; EC 1.14.99.1]
NOS2 (103667420): nitric oxide synthase, inducible [K13241; EC 1.14.13.39]
BAK1 (103665481): bcl-2 homologous antagonist/killer [K14021]
BIRC2 (103662462): baculoviral IAP repeat-containing protein 2 [K16060]
103662463: baculoviral IAP repeat-containing protein 3-like [K16060]
BIRC7 (103660541): baculoviral IAP repeat-containing protein 7 isoform X2 [K16061]
E2F1 (103674455): transcription factor E2F1 [K17454]
